A KEGG organism pathway
Organism: Mycolicibacillus parakoreensis (Prokaryotes > Bacteria > Actinomycetota > Mycolicibacillus)
The steps and any description are KEGG's general ones. This genome's genes are matched to them by orthology.
Only part of this genome's gene assignments is listed here.

[Genes]
* mbtD (MIU77_06220): mycobactin polyketide synthetase MbtD [K04791]
* mbtG (MIU77_06235): mycobactin lysine-N-oxygenase [K04793]

This pathway is Biosynthesis of siderophore group nonribosomal peptides - Mycolicibacillus parakoreensis.
KEGG pathway mpak01053
Class: Metabolism > Metabolism of terpenoids and polyketides
